A KEGG organism pathway
Organism: Halanaeroarchaeum sp. HSR-CO (Prokaryotes > Archaea > Methanobacteriota > Halanaeroarchaeum)
Genes are placed on KEGG's reference pathway by orthology. The organism may not use every step.

Reaction sequence 1:
Step 1: D-Glucose 1-phosphate => dTDP-glucose. dTTP + D-Glucose 1-phosphate <=> Diphosphate + dTDP-glucose (R02328, EC 2.7.7.24). Catalysed by glucose-1-phosphate thymidylyltransferase: gcd1 (HSRCO_1029), gcd1-4 (HSRCO_1829), rfbA (HSRCO_1848), rfbA2 (HSRCO_1855); UDP-N-acetylglucosamine diphosphorylase / glucose-1-phosphate thymidylyltransferase / UDP-N-acetylgalactosamine diphosphorylase / glucosamine-1-phosphate N-acetyltransferase / galactosamine-1-phosphate N-acetyltransferase: gcd1-2 (HSRCO_1680), gcd1-3 (HSRCO_1828).
Step 2: dTDP-glucose => dTDP-4-oxo-6-deoxy-D-glucose. dTDP-glucose <=> dTDP-4-oxo-6-deoxy-D-glucose + H2O (R06513, EC 4.2.1.46). Catalysed by dTDP-glucose 4,6-dehydratase: wcaG6 (HSRCO_1847), rfbB (HSRCO_1857).
Step 3: dTDP-4-oxo-6-deoxy-D-glucose <=> dTDP-4-dehydro-beta-L-rhamnose (R06514, EC 5.1.3.13). Catalysed by dTDP-4-dehydrorhamnose 3,5-epimerase: rfbC (HSRCO_1854).
Step 4: dTDP-4-dehydro-beta-L-rhamnose => dTDP-L-rhamnose. dTDP-L-rhamnose + NADP+ <=> dTDP-4-dehydro-beta-L-rhamnose + NADPH + H+ (R02777, EC 1.1.1.133). Catalysed by dTDP-4-dehydrorhamnose reductase: rfbD (HSRCO_1856).

Further reactions:
  D-Glucose 1-phosphate <=> D-Glucose 6-phosphate (R08639, EC 5.4.2.2). Catalysed by phosphomannomutase / phosphoglucomutase: manB (HSRCO_0204).
  1D-myo-Inositol 3-phosphate => myo-Inositol. 1D-myo-Inositol 3-phosphate + H2O <=> myo-Inositol + Orthophosphate (R01187, EC 3.1.3.25). Catalysed by myo-inositol-1(or 4)-monophosphatase: suhB (HSRCO_2161).

Compounds on the reference map, across all species:
D-Glucose; D-Glucose 6-phosphate; D-Glucose 1-phosphate; myo-Inositol; Streptomycin; dTDP-4-dehydro-beta-L-rhamnose; 2,4,6/3,5-Pentahydroxycyclohexanone; dTDP-glucose; Streptidine 6-phosphate; Streptomycin 6-phosphate; 1-Amino-1-deoxy-scyllo-inositol; Dihydrostreptomycin 6-phosphate; 1-Amino-1-deoxy-scyllo-inositol 4-phosphate; 1-Guanidino-1-deoxy-scyllo-inositol 4-phosphate; 1D-1-Guanidino-3-amino-1,3-dideoxy-scyllo-inositol; dTDP-L-rhamnose; dTDP-L-dihydrostreptose; 1D-myo-Inositol 3-phosphate; 1-Guanidino-1-deoxy-scyllo-inositol; 1D-1-Guanidino-1-deoxy-3-dehydro-scyllo-inositol; O-(1->4)-alpha-L-Dihydrostreptosyl-streptidine 6-phosphate; NDP-N-methyl-L-glucosamine; N1-Amidinostreptamine 6-phosphate; dTDP-4-oxo-6-deoxy-D-glucose

Name of this pathway: Streptomycin biosynthesis - Halanaeroarchaeum sp. HSR-CO
KEGG pathway hahs00521
Class: Metabolism > Biosynthesis of other secondary metabolites

Streptomycin is an aminocyclitol-aminoglycoside antibiotic produced by Streptomyces griseus. Streptomycin consists of aminocyclitol (streptidine), 6-deoxyhexose (streptose), and N-methyl-L-glucosamine moieties, which are formed by independent biosynthetic pathways. All of the moieties are derived from D-glucose. The streptidine moiety is synthesized via myo-inositol, which is then oxidized at C-1 and transaminated to give scyllo-inosamine. After phosphorylation, the compound is transamidinated by arginine. The same procedure is repeated at the C-3 position. The streptose moiety is made from D-glucose via a dTDP-glucose pathway. The exact biosynthetic route for the N-methyl-L-glucosamine moiety is unknown, though the biosynthetic gene cluster have been proposed.

Modules complete in this genome:
  dTDP-L-Rha biosynthesis, Glc-1P => dTDP-L-Rha (M00793)

Drugs:
  Streptomycin (INN)

Related pathways:
  Polyketide sugar unit biosynthesis
